Organism: Erithacus rubecula. Proteins placed by automatic annotation (unreviewed entries).

Sub-pathway: nicotinamide D-ribonucleotide from 5-phospho-alpha-D-ribose 1-diphosphate and nicotinamide
Step 1 of 1: nicotinamide phosphoribosyltransferase (EC 2.4.2.12). Genes: Nampt (ERIRUB_R10279, A0A7K7GVU0)
  beta-nicotinamide D-ribonucleotide + diphosphate = 5-phospho-alpha-D-ribose 1-diphosphate + nicotinamide + H(+) [RHEA:16149]

Sub-pathway: nicotinate D-ribonucleotide from nicotinate
Step 1 of 1: nicotinate phosphoribosyltransferase (EC 6.3.4.21). Genes: Naprt (ERIRUB_R05452, A0A7K7GP45)
  5-phospho-alpha-D-ribose 1-diphosphate + nicotinate + ATP + H2O = nicotinate beta-D-ribonucleotide + ADP + phosphate + diphosphate [RHEA:36163]

Sub-pathway: deamido-NAD(+) from nicotinate D-ribonucleotide
Step 1 of 1: nicotinate-nucleotide adenylyltransferase (EC 2.7.7.18); nicotinamide-nucleotide adenylyltransferase (EC 2.7.7.1). Genes: Nmnat1 (ERIRUB_R00855, A0A7K7G8H6), Nmnat2 (ERIRUB_R02936, A0A7K7GKP9), Nmnat3 (ERIRUB_R13298, A0A7K7H1T3)
  nicotinate beta-D-ribonucleotide + ATP + H(+) = deamido-NAD(+) + diphosphate [RHEA:22860]
  beta-nicotinamide D-ribonucleotide + ATP + H(+) = diphosphate + NAD(+) [RHEA:21360]

Not placed at a step:
Other members. Genes: Nadsyn1 (ERIRUB_R03980, A0A7K7GRD3), Qprt (ERIRUB_R02561, A0A7K7H6B2)

Pathway: NAD(+) biosynthesis (cofactor biosynthesis) in Erithacus rubecula.
